LPS lipid A biosynthesis in Ureibacillus chungkukjangi

Class: Bacterial outer membrane biogenesis. Proteins placed by automatic annotation (unreviewed entries).

Member: glucosamine-1-phosphate N-acetyltransferase (EC 2.3.1.157); UDP-N-acetylglucosamine diphosphorylase (EC 2.7.7.23). Genes: glmU (BJ095_12226, A0A318TIX0)
  alpha-D-glucosamine 1-phosphate + acetyl-CoA = N-acetyl-alpha-D-glucosamine 1-phosphate + CoA + H(+) [RHEA:13725]
  N-acetyl-alpha-D-glucosamine 1-phosphate + UTP + H(+) = UDP-N-acetyl-alpha-D-glucosamine + diphosphate [RHEA:13509]
